Tyrosine, Tryptophan, and Phenylalanine Metabolism in Sporichthya polymorpha DSM 43042
Subsystem of EMBL GEMs Sporichthya polymorpha DSM 43042, a genome-scale metabolic model of Sporichthya polymorpha DSM 43042. It holds 19 reactions and 19 genes.
The model file names no subsystems; reactions are grouped by the subsystem or pathway that their identifiers have in BiGG, VMH, KEGG or MetaCyc, so a group may be only a fragment of its pathway.

1. 3-deoxy-D-arabino-heptulosonate 7-phosphate synthetase (DDPA), EC 2.5.1.54
   D-Erythrose 4-phosphate + H2O + Phosphoenolpyruvate -> 2-Dehydro-3-deoxy-D-arabino-heptonate 7-phosphate + Phosphate  (cytosol)
   Genes: WP_028985032.1

2. 3-dehydroquinate synthase (DHQS), EC 4.2.3.4
   2-Dehydro-3-deoxy-D-arabino-heptonate 7-phosphate -> 3-Dehydroquinate + Phosphate  (cytosol)
   Genes: WP_019876956.1

3. 3-dehydroquinate dehydratase, irreversible (DHQTi), EC 4.2.1.10
   3-Dehydroquinate -> 3-Dehydroshikimate + H2O  (cytosol)
   Genes: WP_019876957.1

4. Shikimate dehydrogenase (SHK3Dr), EC 1.1.1.282
   3-Dehydroshikimate + H+ + NADPH <-> NADP+ + Shikimate  (cytosol)
   Genes: WP_019876950.1

5. Shikimate kinase (SHKK), EC 2.7.1.71
   ATP + Shikimate -> ADP + H+ + Shikimate 5-phosphate  (cytosol)
   Genes: WP_019873645.1 or WP_019876955.1

6. 3-phosphoshikimate 1-carboxyvinyltransferase (PSCVT), EC 2.5.1.19
   Phosphoenolpyruvate + Shikimate 5-phosphate <-> 5-O-(1-Carboxyvinyl)-3-phosphoshikimate + Phosphate  (cytosol)
   Genes: WP_019876157.1 or WP_028984994.1

7. Chorismate synthase (CHORS), EC 4.2.3.5
   5-O-(1-Carboxyvinyl)-3-phosphoshikimate -> Chorismate + Phosphate  (cytosol)
   Genes: WP_019876954.1

8. Anthranilate synthase (ANS), EC 4.1.3.27
   Chorismate + L-Glutamine -> Anthranilate + L-Glutamate + H+ + Pyruvate  (cytosol)
   Genes: WP_019877613.1

9. Anthranilate phosphoribosyltransferase (ANPRT), EC 2.4.2.18
   Anthranilate + 5-Phospho-alpha-D-ribose 1-diphosphate -> Diphosphate + N-(5-Phospho-D-ribosyl)anthranilate  (cytosol)
   Genes: WP_019877710.1

10. Phosphoribosylanthranilate isomerase (irreversible) (PRAIi), EC 5.3.1.24
   N-(5-Phospho-D-ribosyl)anthranilate -> 1-(2-Carboxyphenylamino)-1-deoxy-D-ribulose 5-phosphate  (cytosol)
   Genes: WP_019877617.1

11. Indole-3-glycerol-phosphate synthase (IGPS), EC 4.1.1.48
   1-(2-Carboxyphenylamino)-1-deoxy-D-ribulose 5-phosphate + H+ -> C'-(3-Indolyl)-glycerol 3-phosphate + CO2 + H2O  (cytosol)
   Genes: WP_019877611.1

12. Tryptophan synthase (indoleglycerol phosphate) (TRPS1), EC 4.2.1.20
   C'-(3-Indolyl)-glycerol 3-phosphate + L-Serine -> Glyceraldehyde 3-phosphate + H2O + L-Tryptophan  (cytosol)
   Genes: WP_028985051.1 and WP_028985052.1

13. Tryptophan synthase (indoleglycerol phosphate) (TRPS3), EC 4.2.1.20
   C'-(3-Indolyl)-glycerol 3-phosphate -> Glyceraldehyde 3-phosphate + Indole  (cytosol)
   Genes: WP_028985051.1 and WP_028985052.1

14. Tryptophan synthase (indole) (TRPS2), EC 4.2.1.20
   Indole + L-Serine -> H2O + L-Tryptophan  (cytosol)
   Genes: WP_019874117.1 or (WP_028985051.1 and WP_028985052.1)

15. Phenylalanine transaminase (PHETA1), EC 2.6.1.9
   2-Oxoglutarate + L-Phenylalanine <-> L-Glutamate + Phenylpyruvate  (cytosol)
   Genes: WP_019875513.1

16. Tyrosine transaminase (TYRTA), EC 2.6.1.1, 2.6.1.5, 2.6.1.57
   2-Oxoglutarate + L-Tyrosine <-> 3-(4-Hydroxyphenyl)pyruvate + L-Glutamate  (cytosol)
   Genes: WP_019875513.1

17. Chorismate mutase (CHORM), EC 5.4.99.5
   Chorismate -> Prephenate  (cytosol)
   Genes: WP_019877100.1

18. Prephenate dehydrogenase (PPND), EC 1.3.1.12
   NAD+ + Prephenate -> 3-(4-Hydroxyphenyl)pyruvate + CO2 + NADH  (cytosol)
   Genes: WP_028984994.1

19. Prephenate dehydratase (PPNDH), EC 4.2.1.91
   H+ + Prephenate -> CO2 + H2O + Phenylpyruvate  (cytosol)
   Genes: WP_019877524.1

Genes: WP_019877710.1, WP_019877613.1, WP_019877100.1, WP_019876954.1, WP_028985032.1, WP_019876956.1, WP_019876957.1, WP_019877611.1, WP_019875513.1, WP_028984994.1, WP_019877524.1, WP_019877617.1, WP_019876157.1, WP_019876950.1, WP_019873645.1, WP_019876955.1, WP_028985051.1, WP_028985052.1, WP_019874117.1